EMBL GEMs Pantoea alhagi LTYR 11Z: Aromatic Compounds Degradation, B Ketoadipate pathway
Organism: Pantoea alhagi LTYR 11Z
5 reactions and 2 genes.
The model file names no subsystems; reactions are grouped by the subsystem or pathway that their identifiers have in BiGG, VMH, KEGG or MetaCyc, so a group may be only a fragment of its pathway.

1. Dehydroshikimate dehydratase (DHSKDH), EC 4.2.1.118
   3-Dehydroshikimate -> H2O + 3,4-Dihydroxybenzoate  (cytosol)
   Genes: WP_085068814.1

2. Protocatechuate 3 4 dioxygenase (PCADYOX), EC 1.13.11.3
   O2 + 3,4-Dihydroxybenzoate -> 2 H+ + Cis,cis-Butadiene-1,2,4-tricarboxylate  (cytosol)

3. MUCCY kt (MUCCY_kt), EC 5.5.1.2
   H+ + Cis,cis-Butadiene-1,2,4-tricarboxylate -> 4-Carboxymuconolactone  (cytosol)

4. 4CMLCL kt (4CMLCL_kt), EC 4.1.1.44
   H+ + 4-Carboxymuconolactone -> CO2 + 5-Oxo-4,5-dihydrofuran-2-acetate  (cytosol)

5. 3-oxoadipate enol-lactone hydrolase (OXOAEL), EC 3.1.1.24
   H2O + 5-Oxo-4,5-dihydrofuran-2-acetate -> H+ + 3-Oxoadipate  (cytosol)
   Genes: WP_085072403.1

Genes: WP_085068814.1, WP_085072403.1